UMP biosynthesis via de novo pathway in Chaetops frenatus

Class: Pyrimidine metabolism. Proteins placed by automatic annotation (unreviewed entries).

Sub-pathway: orotate from (S)-dihydroorotate (quinone route)
Step 1 of 1: dihydroorotate dehydrogenase (quinone) (EC 1.3.5.2). Genes: Dhodh (CHAFRE_R10712, A0A7L3E5B9)
  (S)-dihydroorotate + a quinone = orotate + a quinol [RHEA:30187]
